A KEGG organism pathway
Organism: Octadecabacter sp. SW4 (Prokaryotes > Bacteria > Alphaproteobacteria > Octadecabacter)
Derived from the reference map by orthology, which does not show that the pathway is active here.

Reactions:
L-Tyrosine => L-Tyrosyl-tRNA(Tyr). ATP + L-Tyrosine + tRNA(Tyr) <=> AMP + Diphosphate + L-Tyrosyl-tRNA(Tyr) (R02918, EC 6.1.1.1). Catalysed by tyrosyl-tRNA synthetase: FTO60_08205.
L-Alanine => L-Alanyl-tRNA. ATP + L-Alanine + tRNA(Ala) <=> AMP + Diphosphate + L-Alanyl-tRNA (R03038, EC 6.1.1.7). Catalysed by alanyl-tRNA synthetase: alaS (FTO60_06975).
L-Arginine => L-Arginyl-tRNA(Arg). ATP + L-Arginine + tRNA(Arg) <=> AMP + Diphosphate + L-Arginyl-tRNA(Arg) (R03646, EC 6.1.1.19). Catalysed by arginyl-tRNA synthetase: FTO60_08985.
L-Asparaginyl-tRNA(Asn) => L-Aspartyl-tRNA(Asn). L-Asparaginyl-tRNA(Asn) + L-Glutamate + Orthophosphate + ADP <=> L-Aspartyl-tRNA(Asn) + L-Glutamine + ATP + H2O (R04212, EC 6.3.5.6). Catalysed by aspartyl-tRNA(Asn)/glutamyl-tRNA(Gln) amidotransferase subunit A: gatA (FTO60_11300), FTO60_15170; aspartyl-tRNA(Asn)/glutamyl-tRNA(Gln) amidotransferase subunit B: gatB (FTO60_05480); aspartyl-tRNA(Asn)/glutamyl-tRNA(Gln) amidotransferase subunit C: gatC (FTO60_11305).
L-Cysteine => L-Cysteinyl-tRNA(Cys). ATP + L-Cysteine + tRNA(Cys) <=> AMP + Diphosphate + L-Cysteinyl-tRNA(Cys) (R03650, EC 6.1.1.16). Catalysed by cysteinyl-tRNA synthetase: FTO60_08155.
Glutaminyl-tRNA => L-Glutamyl-tRNA(Gln). Glutaminyl-tRNA + L-Glutamate + Orthophosphate + ADP <=> L-Glutamyl-tRNA(Gln) + L-Glutamine + ATP + H2O (R03905, EC 6.3.5.7). Catalysed by aspartyl-tRNA(Asn)/glutamyl-tRNA(Gln) amidotransferase subunit A: gatA, FTO60_15170; aspartyl-tRNA(Asn)/glutamyl-tRNA(Gln) amidotransferase subunit B: gatB; aspartyl-tRNA(Asn)/glutamyl-tRNA(Gln) amidotransferase subunit C: gatC.
Glycine => Glycyl-tRNA(Gly). ATP + Glycine + tRNA(Gly) <=> AMP + Diphosphate + Glycyl-tRNA(Gly) (R03654, EC 6.1.1.14). Catalysed by glycyl-tRNA synthetase alpha chain: FTO60_10825; glycyl-tRNA synthetase beta chain: FTO60_10815.
L-Histidine => L-Histidyl-tRNA(His). ATP + L-Histidine + tRNA(His) <=> AMP + Diphosphate + L-Histidyl-tRNA(His) (R03655, EC 6.1.1.21). Catalysed by histidyl-tRNA synthetase: FTO60_13350.
L-Isoleucine => L-Isoleucyl-tRNA(Ile). ATP + L-Isoleucine + tRNA(Ile) <=> AMP + Diphosphate + L-Isoleucyl-tRNA(Ile) (R03656, EC 6.1.1.5). Catalysed by isoleucyl-tRNA synthetase: FTO60_12270.
L-Leucine => L-Leucyl-tRNA. ATP + L-Leucine + tRNA(Leu) <=> AMP + Diphosphate + L-Leucyl-tRNA (R03657, EC 6.1.1.4). Catalysed by leucyl-tRNA synthetase: FTO60_15255.
L-Lysine => L-Lysyl-tRNA. ATP + L-Lysine + tRNA(Lys) <=> AMP + Diphosphate + L-Lysyl-tRNA (R03658, EC 6.1.1.6). Catalysed by lysyl-tRNA synthetase, class I: FTO60_03440.
L-Methionine => L-Methionyl-tRNA. ATP + L-Methionine + tRNA(Met) <=> AMP + Diphosphate + L-Methionyl-tRNA (R03659, EC 6.1.1.10). Catalysed by methionyl-tRNA synthetase: FTO60_11500.
L-Methionyl-tRNA + 10-Formyltetrahydrofolate <=> Tetrahydrofolate + N-Formylmethionyl-tRNA (R03940, EC 2.1.2.9). Catalysed by methionyl-tRNA formyltransferase: FTO60_01120.
L-Phenylalanine => L-Phenylalanyl-tRNA(Phe). ATP + L-Phenylalanine + tRNA(Phe) <=> AMP + Diphosphate + L-Phenylalanyl-tRNA(Phe) (R03660, EC 6.1.1.20). Catalysed by phenylalanyl-tRNA synthetase alpha chain: pheS (FTO60_14125); phenylalanyl-tRNA synthetase beta chain: FTO60_14115.
L-Proline => L-Prolyl-tRNA(Pro). ATP + L-Proline + tRNA(Pro) <=> AMP + Diphosphate + L-Prolyl-tRNA(Pro) (R03661, EC 6.1.1.15). Catalysed by prolyl-tRNA synthetase: FTO60_04590.
L-Serine => L-Seryl-tRNA(Ser). ATP + L-Serine + tRNA(Ser) <=> AMP + Diphosphate + L-Seryl-tRNA(Ser) (R03662, EC 6.1.1.11). Catalysed by seryl-tRNA synthetase: serS (FTO60_09600).
L-Threonine => L-Threonyl-tRNA(Thr). ATP + L-Threonine + tRNA(Thr) <=> AMP + Diphosphate + L-Threonyl-tRNA(Thr) (R03663, EC 6.1.1.3). Catalysed by threonyl-tRNA synthetase: thrS (FTO60_04785).
L-Tryptophan => L-Tryptophanyl-tRNA(Trp). ATP + L-Tryptophan + tRNA(Trp) <=> AMP + Diphosphate + L-Tryptophanyl-tRNA(Trp) (R03664, EC 6.1.1.2). Catalysed by tryptophanyl-tRNA synthetase: trpS (FTO60_13580).
L-Valine => L-Valyl-tRNA(Val). ATP + L-Valine + tRNA(Val) <=> AMP + Diphosphate + L-Valyl-tRNA(Val) (R03665, EC 6.1.1.9). Catalysed by valyl-tRNA synthetase: FTO60_11580.
L-Aspartate => L-Aspartyl-tRNA(Asp). tRNA(Asp) + L-Aspartate + ATP <=> L-Aspartyl-tRNA(Asp) + Diphosphate + AMP (R05577, EC 6.1.1.12). Catalysed by aspartyl-tRNA synthetase: aspS (FTO60_12985).
L-Glutamate => L-Glutamyl-tRNA(Glu). tRNA(Glu) + L-Glutamate + ATP <=> L-Glutamyl-tRNA(Glu) + Diphosphate + AMP (R05578, EC 6.1.1.17). Catalysed by glutamyl-tRNA synthetase: FTO60_03340, FTO60_08460.
L-Serine => L-Seryl-tRNA(Sec). ATP + L-Serine + tRNA(Sec) <=> AMP + Diphosphate + L-Seryl-tRNA(Sec) (R08218, EC 6.1.1.11). Catalysed by seryl-tRNA synthetase: serS.

Other genes on the map:
FTO60_02905: tRNA-Ala [K14218]
FTO60_14740: tRNA-Ala [K14218]
FTO60_15470: tRNA-Arg [K14219]
FTO60_07085: tRNA-Arg [K14219]
FTO60_03495: tRNA-Arg [K14219]
FTO60_01980: tRNA-Arg [K14219]
FTO60_06620: tRNA-Asn [K14220]
FTO60_08800: tRNA-Asp [K14221]
FTO60_08805: tRNA-Asp [K14221]
FTO60_11645: tRNA-Cys [K14222]
FTO60_03235: tRNA-Gln [K14223]
FTO60_04350: tRNA-Glu [K14224]
FTO60_05155: tRNA-Gly [K14225]
FTO60_08075: tRNA-Gly [K14225]
FTO60_04095: tRNA-Gly [K14225]
FTO60_11035: tRNA-His [K14226]
FTO60_14745: tRNA-Ile [K14227]
FTO60_11510: tRNA-Leu [K14228]
FTO60_09445: tRNA-Leu [K14228]
FTO60_10675: tRNA-Leu [K14228]
FTO60_07400: tRNA-Leu [K14228]
FTO60_15720: tRNA-Leu [K14228]
FTO60_15490: tRNA-Lys [K14229]
FTO60_14725: tRNA-Met [K14230]
FTO60_06695: tRNA-Met [K14230]
FTO60_13870: tRNA-Met [K14230]
FTO60_04225: tRNA-Phe [K14231]
FTO60_08320: tRNA-Pro [K14232]
FTO60_08940: tRNA-Pro [K14232]
FTO60_10615: tRNA-Ser [K14233]
FTO60_12540: tRNA-Ser [K14233]
FTO60_06955: tRNA-Ser [K14233]
FTO60_08000: tRNA-Ser [K14233]
FTO60_05815: tRNA-Thr [K14234]
FTO60_16250: tRNA-Thr [K14234]
FTO60_04165: tRNA-Thr [K14234]
FTO60_01590: tRNA-Trp [K14235]
FTO60_08835: tRNA-Val [K14237]
FTO60_14820: tRNA-Val [K14237]
FTO60_08845: tRNA-Val [K14237]

This pathway is Aminoacyl-tRNA biosynthesis - Octadecabacter sp. SW4.
KEGG pathway oct00970
Class: Genetic Information Processing > Translation
